Pentose phosphate pathway - Rathayibacter rathayi
KEGG pathway rry00030
Organism: Rathayibacter rathayi (Prokaryotes > Bacteria > Actinomycetota > Rathayibacter)
The steps and any description are KEGG's general ones. This genome's genes are matched to them by orthology.
Class: Metabolism > Carbohydrate metabolism

The pentose phosphate pathway is a process of glucose turnover that produces NADPH as reducing equivalents and pentoses as essential parts of nucleotides. There are two different phases in the pathway. One is irreversible oxidative phase in which glucose-6P is converted to ribulose-5P by oxidative decarboxylation, and NADPH is generated. The other is reversible non-oxidative phase in which phosphorylated sugars are interconverted to generate xylulose-5P, ribulose-5P, and ribose-5P. Phosphoribosyl pyrophosphate (PRPP) formed from ribose-5P is an activated compound used in the biosynthesis of histidine and purine/pyrimidine nucleotides. This pathway map also shows the Entner-Doudoroff pathway where 6-P-gluconate is dehydrated and then cleaved into pyruvate and glyceraldehyde-3P.

[Pentose phosphate pathway (Pentose phosphate cycle) (module M00004, complete in this genome)]
Step 1: beta-D-Glucose 6-phosphate => D-Glucono-1,5-lactone 6-phosphate. beta-D-Glucose 6-phosphate + NADP+ <=> D-Glucono-1,5-lactone 6-phosphate + NADPH + H+ (R02736, EC 1.1.1.363, 1.1.1.49). Catalysed by glucose-6-phosphate 1-dehydrogenase: C1O28_03700, zwf (C1O28_04750), C1O28_05610, C1O28_13740. Alternatively: beta-D-Glucose 6-phosphate + NAD+ <=> D-Glucono-1,5-lactone 6-phosphate + NADH + H+ (R10907, EC 1.1.1.363). Catalysed by glucose-6-phosphate 1-dehydrogenase: C1O28_03700, zwf, C1O28_05610, C1O28_13740.
Step 2: D-Glucono-1,5-lactone 6-phosphate => 6-Phospho-D-gluconate. D-Glucono-1,5-lactone 6-phosphate + H2O <=> 6-Phospho-D-gluconate (R02035, EC 3.1.1.31). Catalysed by 6-phosphogluconolactonase: pgl (C1O28_05600).
Step 3: 6-Phospho-D-gluconate => D-Ribulose 5-phosphate. 6-Phospho-D-gluconate + NADP+ <=> D-Ribulose 5-phosphate + CO2 + NADPH + H+ (R01528, EC 1.1.1.44). Catalysed by 6-phosphogluconate dehydrogenase: C1O28_09425, gnd (C1O28_13555). Alternatively: 6-Phospho-D-gluconate + NAD+ <=> D-Ribulose 5-phosphate + CO2 + NADH + H+ (R10221, EC 1.1.1.343). Catalysed by 6-phosphogluconate dehydrogenase: C1O28_09425, gnd.
Step 4: D-Ribulose 5-phosphate <=> D-Xylulose 5-phosphate (R01529, EC 5.1.3.1). Catalysed by ribulose-phosphate 3-epimerase: rpe (C1O28_05380).
Step 5: From the product of step 3: D-Ribulose 5-phosphate <=> D-Ribose 5-phosphate. D-Ribose 5-phosphate <=> D-Ribulose 5-phosphate (R01056, EC 5.3.1.6). Catalysed by ribose 5-phosphate isomerase B: C1O28_06420.
Step 6: D-Ribose 5-phosphate + D-Xylulose 5-phosphate <=> Sedoheptulose 7-phosphate + D-Glyceraldehyde 3-phosphate. Sedoheptulose 7-phosphate + D-Glyceraldehyde 3-phosphate <=> D-Ribose 5-phosphate + D-Xylulose 5-phosphate (R01641, EC 2.2.1.1). Catalysed by transketolase: C1O28_05625.
Step 7: Sedoheptulose 7-phosphate + D-Glyceraldehyde 3-phosphate <=> D-Erythrose 4-phosphate + D-Fructose 6-phosphate (R08575, EC 2.2.1.2). Catalysed by transaldolase: tal (C1O28_05620).
Step 8: D-Erythrose 4-phosphate + D-Xylulose 5-phosphate <=> D-Fructose 6-phosphate + D-Glyceraldehyde 3-phosphate. D-Fructose 6-phosphate + D-Glyceraldehyde 3-phosphate <=> D-Erythrose 4-phosphate + D-Xylulose 5-phosphate (R01067, EC 2.2.1.1). Catalysed by transketolase: C1O28_05625.
Step 9: D-Fructose 6-phosphate <=> alpha-D-Glucose 6-phosphate. alpha-D-Glucose 6-phosphate <=> D-Fructose 6-phosphate (R13199, EC 5.3.1.9). Catalysed by glucose-6-phosphate isomerase: C1O28_05615.
Step 10: alpha-D-Glucose 6-phosphate <=> beta-D-Glucose 6-phosphate (R02739, EC 5.3.1.9). Catalysed by glucose-6-phosphate isomerase: C1O28_05615.

[Formaldehyde assimilation, ribulose monophosphate pathway (module M00345, partly present)]
Step 1: D-Ribulose 5-phosphate + Formaldehyde <=> D-arabino-Hex-3-ulose 6-phosphate. Reaction R05338. No gene is listed for this step.
Step 2: D-arabino-Hex-3-ulose 6-phosphate <=> D-Fructose 6-phosphate. Reaction R05339. No gene is listed for this step.
Step 3: D-Fructose 6-phosphate => D-Fructose 1,6-bisphosphate. ATP + D-Fructose 6-phosphate <=> ADP + D-Fructose 1,6-bisphosphate (R00756, EC 2.7.1.11). Catalysed by ATP-dependent phosphofructokinase / diphosphate-dependent phosphofructokinase: C1O28_00690.
Step 4: D-Fructose 1,6-bisphosphate <=> D-Glyceraldehyde 3-phosphate. D-Fructose 1,6-bisphosphate <=> Glycerone phosphate + D-Glyceraldehyde 3-phosphate (R01068, EC 4.1.2.13). Catalysed by fructose-bisphosphate aldolase, class II: C1O28_08610.

[Further reactions]
- 2-Dehydro-3-deoxy-6-phospho-D-gluconate <=> D-Glyceraldehyde 3-phosphate + Pyruvate (R05605, EC 4.1.2.14). Catalysed by 2-dehydro-3-deoxyphosphogluconate aldolase / (4S)-4-hydroxy-2-oxoglutarate aldolase: C1O28_09415.
- D-Ribose 5-phosphate <=> 5-Phospho-alpha-D-ribose 1-diphosphate. ATP + D-Ribose 5-phosphate <=> AMP + 5-Phospho-alpha-D-ribose 1-diphosphate (R01049, EC 2.7.6.1). Catalysed by ribose-phosphate pyrophosphokinase: C1O28_09435.
- D-Xylulose 5-phosphate => D-Glyceraldehyde 3-phosphate. D-Xylulose 5-phosphate + Orthophosphate <=> Acetyl phosphate + D-Glyceraldehyde 3-phosphate + H2O (R01621, EC 4.1.2.9). Catalysed by xylulose-5-phosphate/fructose-6-phosphate phosphoketolase: C1O28_02745.
- D-Fructose 6-phosphate <=> D-Fructose 1,6-bisphosphate. Diphosphate + D-Fructose 6-phosphate <=> Orthophosphate + D-Fructose 1,6-bisphosphate (R00764, EC 2.7.1.90). Catalysed by ATP-dependent phosphofructokinase / diphosphate-dependent phosphofructokinase: C1O28_00690.
- D-Fructose 1,6-bisphosphate => D-Fructose 6-phosphate. D-Fructose 1,6-bisphosphate + H2O <=> D-Fructose 6-phosphate + Orthophosphate (R00762, EC 3.1.3.11). Catalysed by fructose-1,6-bisphosphatase II: glpX (C1O28_08605), glpX (C1O28_10555).
- alpha-D-Glucose 6-phosphate <=> beta-D-Fructose 6-phosphate (R02740, EC 5.3.1.9). Catalysed by glucose-6-phosphate isomerase: C1O28_05615.
- D-Gluconic acid => 6-Phospho-D-gluconate. ATP + D-Gluconic acid <=> ADP + 6-Phospho-D-gluconate (R01737, EC 2.7.1.12). Catalysed by gluconokinase: C1O28_04680.
- D-Glucono-1,5-lactone => D-Gluconic acid. D-Glucono-1,5-lactone + H2O <=> D-Gluconic acid (R01519, EC 3.1.1.17). Catalysed by gluconolactonase: C1O28_14425.
- D-Ribose <=> D-Ribose 5-phosphate. ATP + D-Ribose <=> ADP + D-Ribose 5-phosphate (R01051, EC 2.7.1.15). Catalysed by ribokinase: C1O28_01290.
- alpha-D-Ribose 1-phosphate <=> D-Ribose 5-phosphate (R01057, EC 5.4.2.2). Catalysed by phosphoglucomutase: C1O28_01305.
- 2-Deoxy-D-ribose 5-phosphate <=> D-Glyceraldehyde 3-phosphate. 2-Deoxy-D-ribose 5-phosphate <=> D-Glyceraldehyde 3-phosphate + Acetaldehyde (R01066, EC 4.1.2.4). Catalysed by deoxyribose-phosphate aldolase: deoC (C1O28_00160).
- Deoxyribose <=> 2-Deoxy-D-ribose 5-phosphate. 2-Deoxy-D-ribose 5-phosphate + ADP <=> Deoxyribose + ATP (R02750, EC 2.7.1.15). Catalysed by ribokinase: C1O28_01290.

[Compounds on the reference map, across all species]
Pyruvate; D-Glucose; D-Fructose 6-phosphate; D-Ribose 5-phosphate; D-Glyceraldehyde 3-phosphate; 5-Phospho-alpha-D-ribose 1-diphosphate; D-Ribose; 3-Phospho-D-glycerate; D-Glucono-1,5-lactone; D-Ribulose 5-phosphate; 2-Dehydro-3-deoxy-D-gluconate; beta-D-Glucose; D-Xylulose 5-phosphate; D-Gluconic acid; D-Glycerate; D-Erythrose 4-phosphate; 6-Phospho-D-gluconate; D-Fructose 1,6-bisphosphate; D-Glyceraldehyde; alpha-D-Ribose 1-phosphate; 2-Phospho-D-glycerate; alpha-D-Glucose 6-phosphate; 2-Deoxy-D-ribose 1-phosphate; 2-Deoxy-D-ribose 5-phosphate; D-Ribose 1,5-bisphosphate; beta-D-Glucose 6-phosphate; D-Ribulose 1,5-bisphosphate; 6-Phospho-2-dehydro-D-gluconate; D-Glucono-1,5-lactone 6-phosphate; Deoxyribose; Sedoheptulose; 2-Amino-2-deoxy-D-gluconate; 2-Dehydro-3-deoxy-6-phospho-D-gluconate; Sedoheptulose 7-phosphate; D-arabino-Hex-3-ulose 6-phosphate; 2-Keto-D-gluconic acid; D-Glucosaminate-6-phosphate

[Modules complete in this genome]
- Pentose phosphate pathway (Pentose phosphate cycle) (M00004)
- PRPP biosynthesis, ribose-5P => PRPP (M00005)
- Pentose phosphate pathway, oxidative phase, glucose-6P => ribulose-5P (M00006)
- Pentose phosphate pathway, non-oxidative phase, fructose-6P => ribose-5P (M00007)

[Related pathways]
- Glycolysis / Gluconeogenesis; Pentose and glucuronate interconversions; Galactose metabolism; Purine metabolism; Pyrimidine metabolism; Histidine metabolism; Glyoxylate and dicarboxylate metabolism; Vitamin B6 metabolism
